A KEGG organism pathway
Organism: Bactrocera oleae (olive fruit fly) (Eukaryotes > Animals > Insects > Diptera)
Genes are placed on KEGG's reference pathway by orthology. The organism may not use every step.

## Interactions and regulation (reference wiring, genes placed by orthology)
- Key: -> activation, -| inhibition, => induced expression, =| repressed expression, --- binding, -+- dissociation, ..> indirect effect, -/- lost interaction, ... state change.
- The complex of dco + Bdbt phosphorylates per
- per -> the complex of tim + dco + per
- the complex of tim + dco + per ... the complex of dco + per + tim
- the complex of dco + per + tim ... the complex of dco + per
- the complex of dco + per -| the complex of cyc + Clk
- the complex of cyc + Clk => per; cwo; vri; Pdp1; tim
- Pdp1 => Clk; cyc
- vri =| Clk; cyc
- tim -> the complex of tim + dco + per
- the complex of Lsm12a + Atx2 + tyf -> per (indirect effect)
- sgg phosphorylates tim

## Genes
- dco (106618412): discs overgrown protein kinase [K08960; EC 2.7.11.1]
- Bdbt (106627792): protein Bride of doubletime isoform X1 [K27238]
- per (106625645): period circadian protein [K02633]
- Lsm12a (106621916): LSM12 homolog [K23643]
- Atx2 (106615955): ataxin-2 homolog [K23625]
- tyf (106621228): streptococcal hemagglutinin isoform X1 [K23644]
- tim (106627523): protein timeless isoform X1 [K12074]
- Clk (106621712): circadian locomoter output cycles protein kaput [K02223; EC 2.3.1.48]
- cyc (106616390): protein cycle [K02296]
- cwo (106623694): transcription factor cwo [K27237]
- vri (106625496): probable basic-leucine zipper transcription factor F isoform X1 [K12114]
- Pdp1 (106623673): uncharacterized protein DDB_G0283357 isoform X3 [K09057]
- sgg (106619115): uncharacterized protein sgg isoform X2 [K03083; EC 2.7.11.26]

This pathway is Circadian rhythm - fly - Bactrocera oleae (olive fruit fly).
KEGG pathway bod04711
Class: Organismal Systems > Environmental adaptation
